# Phagosome - Tribolium castaneum (red flour beetle)
KEGG pathway tca04145
Organism: Tribolium castaneum (red flour beetle) (Eukaryotes > Animals > Insects > Coleoptera)
Projected from a reference pathway through KEGG orthologs, so not all of it need apply to this organism.
Class: Cellular Processes > Transport and catabolism

Interactions and regulation (reference wiring, genes placed by orthology)
  Key: -> activation, -| inhibition, => induced expression, =| repressed expression, --- binding, -+- dissociation, ..> indirect effect, -/- lost interaction, ... state change.
  Rab5/661647 [RAB5C] --- Pi3K59F
  the complex of Dhc64C group (Dhc64C, btv, sw, Dlic) + Rab7 --- the complex of Tub84B group (Tub84B, 655491 [TUBA], 662929 [TUBA], 656061 [TUBA]) + 656712 [TUBB] group (656712 [TUBB], 658517 [TUBB], 655614 [TUBB], 655694 [TUBB])
  Tub84B group --- 656712 [TUBB] group

Genes
  Syx7 (662251): syntaxin-7 [K08488]
  Arp1 (659219): actin related protein 1 [K05692]
  Syx18 (658484): syntaxin-18 [K08492]
  Sec22 (663969): vesicle-trafficking protein SEC22b-B [K08517]
  Rab5 (100141572): Rab-protein 5 [K07888]
  661647: ras-related protein Rab-5A-like [K07889]
  Pi3K59F (656409): phosphatidylinositol 3-kinase catalytic subunit type 3 [K00914; EC 2.7.1.137]
  Hrs (656221): hepatocyte growth factor-regulated tyrosine kinase substrate [K12182]
  NtpA (663322): NtpA [K02145; EC 7.1.2.2]
  Vha55 (656208): V-type proton ATPase subunit B [K02147]
  Vha44 (661302): V-type proton ATPase subunit C [K02148]
  660332: V-type proton ATPase subunit D [K02149]
  661586: V-type proton ATPase subunit D [K02149]
  Vha26 (659201): V-type proton ATPase subunit E [K02150]
  Vha14-1 (663894): V-type proton ATPase subunit F [K02151]
  103312690: V-type proton ATPase subunit F [K02151]
  658882: V-type proton ATPase subunit G [K02152]
  662804: V-type proton ATPase subunit G [K02152]
  660587: V-type proton ATPase subunit e 2 [K02153]
  Vha100-1 (655096): V-type proton ATPase 116 kDa subunit a isoform 1 [K02154]
  Vha100-2 (656997): V-type proton ATPase 116 kDa subunit a isoform 1 [K02154]
  VhaAC39-1 (663777): V-type proton ATPase subunit d [K02146]
  VhaSFD (657235): V-type proton ATPase subunit H [K02144]
  Vha16-1 (656327): V-type proton ATPase 16 kDa proteolipid subunit [K02155]
  VhaPPA1-1 (663904): VhaPPA1-1 [K03661]
  Atp6v0b (659959): ATPase, H+ transporting, lysosomal 21kDa, V0 subunit b [K03661]
  VhaAC45 (663029): uncharacterized LOC663029 [K03662]
  657437: V-type proton ATPase subunit S1 [K03662]
  Rab7 (659109): RAB7A, member RAS oncogene family [K07897; EC 3.6.5.2]
  Dhc64C (664489): dynein heavy chain [K10413]
  btv (663896): cytoplasmic dynein 2 heavy chain 1 [K10414]
  sw (657386): cytoplasmic dynein 1 intermediate chain [K10415]
  Dlic (656941): dynein light intermediate chain [K10416]
  Tub84B (656649): tubulin alpha 1-like protein [K07374]
  655491: tubulin alpha 1-like protein [K07374]
  662929: tubulin alpha-1 chain [K07374]
  656061: tubulin alpha chain [K07374]
  656712: tubulin beta chain [K07375]
  658517: tubulin beta chain [K07375]
  655614: tubulin beta-1 [K07375]
  655694: tubulin beta chain [K07375]
  661589: lysosome-associated membrane glycoprotein 1 [K06528]
  fab1 (658852): 1-phosphatidylinositol 3-phosphate 5-kinase [K00921; EC 2.7.1.150]
  103314060: hypothetical protein [K10089]
  Nos (655549): nitric oxide synthase, salivary gland [K13240; EC 1.14.13.39]
  660368: cathepsin L precursor [K01365; EC 3.4.22.15]
  659226: cathepsin L precursor [K01365; EC 3.4.22.15]
  659367: cathepsin L precursor [K01365; EC 3.4.22.15]
  659441: cathepsin L-like proteinase [K01365; EC 3.4.22.15]
  658974: cathepsin L-like proteinase [K01365; EC 3.4.22.15]
  GLEAN_11000 (659502): cathepsin L precursor [K01365; EC 3.4.22.15]
  659565: cathepsin L precursor [K01365; EC 3.4.22.15]
  660428: cathepsin L precursor [K01368; EC 3.4.22.27]
  Sec61alpha (658693): protein transport protein Sec61 subunit alpha isoform 2 [K10956]
  Sec61beta (663663): protein transport protein Sec61 subunit beta [K09481]
  664530: protein transport protein Sec61 subunit gamma [K07342]
  Calr (103314176): calreticulin [K08057]
  663930: calnexin [K08054]
  mys (657674): integrin beta-PS [K05719]
  Tsp (655453): cartilage oligomeric matrix protein [K04659]
  660240: scavenger receptor class B member 1 [K13885]
  crq (664559): croquemort [K13885]
  656947: scavenger receptor class B member 1 [K13885]
  emp (655168): scavenger receptor class B member 1 [K13885]
  100142034: sensory neuron membrane protein 1-like [K13885]
  660608: scavenger receptor class B member 1 [K13885]
  656441: scavenger receptor protein [K13885]
  664099: scavenger receptor class B, member 1-like [K13885]
  664123: protein croquemort [K13885]
  103312746: sensory neuron membrane protein 2 [K06259]
  Rac1 (656798): Ras-related protein Rac1 [K04392]
  Mtl (656493): Mig-2-like protein [K04392]
  RhoL (660912): Rho-like protein [K04392]
  660921: ras-like GTP-binding protein RhoL [K04392]
  655105: ras-like GTP-binding protein RhoL [K04392]
